EMBL GEMs Psychromonas hadalis ATCC BAA 638: Cysteine Metabolism
Organism: Psychromonas hadalis ATCC BAA 638
12 reactions and 26 genes.
The model file names no subsystems; reactions are grouped by the subsystem or pathway that their identifiers have in BiGG, VMH, KEGG or MetaCyc, so a group may be only a fragment of its pathway.

1. Alanyl aminopeptidase (cys-gly) (AMPTASECG), EC 3.4.13.18
   Cys-Gly + H2O → L-Cysteine + Glycine  (cytosol)
   Genes: WP_022939756.1 or WP_022941162.1 or WP_022942400.1 or WP_022942635.1 or WP_028866635.1

2. Cysteine Desulfhydrase (CYSDS), EC 4.4.1.8
   L-Cysteine + H2O → Hydrogen sulfide + Ammonium + Pyruvate  (cytosol)
   Genes: WP_022941265.1 or WP_022942566.1

3. Cysteine synthase (CYSS), EC 2.5.1.65
   O-Acetyl-L-serine + Hydrogen sulfide → Acetate + L-Cysteine + H+  (cytosol)
   Genes: WP_022942291.1 or WP_022942473.1 or WP_022942526.1

4. Cysteine desulfurase (CYSDSF)
   L-Cysteine → L-Alanine + Sulfur  (cytosol)
   Genes: WP_022942400.1

5. Sulfate adenyltransferase (SADT2), EC 2.7.7.4
   ATP + GTP + H2O + Sulfate → Adenosine 5'-phosphosulfate + GDP + Phosphate + Diphosphate  (cytosol)
   Genes: WP_022942854.1 or (WP_022940482.1 and WP_022940483.1) or (WP_022940483.1 and WP_022942143.1)

6. Adenylyl-sulfate kinase (ADSK), EC 2.7.1.25
   Adenosine 5'-phosphosulfate + ATP → ADP + H+ + 3'-Phosphoadenylyl sulfate  (cytosol)
   Genes: WP_022940485.1

7. Phosphoadenylyl-sulfate reductase (thioredoxin) (PAPSR), EC 1.8.4.8
   3'-Phosphoadenylyl sulfate + Reduced thioredoxin → 2 H+ + Adenosine 3',5'-bisphosphate + Sulfite + Oxidized thioredoxin  (cytosol)
   Genes: WP_022941715.1 or WP_022941959.1 or (WP_022940455.1 and WP_022941715.1) or (WP_022941715.1 and WP_022941959.1)

8. 3',5'-bisphosphate nucleotidase (BPNT), EC 3.1.3.7
   H2O + Adenosine 3',5'-bisphosphate → AMP + Phosphate  (cytosol)
   Genes: WP_022940773.1

9. Sulfite reductase  NADPH2 (SULR), EC 1.8.1.2
   5 H+ + 3 NADPH + Sulfite → 3 H2O + Hydrogen sulfide + 3 NADP+  (cytosol)
   Genes: WP_022942204.1 or (WP_022941716.1 and WP_022941717.1)

10. Phosphoadenylyl-sulfate reductase (glutaredoxin) (PAPSR2), EC 1.8.4.8
   Glutaredoxin (reduced) + 3'-Phosphoadenylyl sulfate → Glutaredoxin (oxidized) + 2 H+ + Adenosine 3',5'-bisphosphate + Sulfite  (cytosol)
   Genes: WP_022941715.1 or WP_022941943.1 or WP_022942306.1 or (WP_022941715.1 and WP_022941943.1) or (WP_022941715.1 and WP_022942306.1)

11. Serine O-acetyltransferase (SERAT), EC 2.3.1.30
   Acetyl-CoA + L-Serine ⇌ O-Acetyl-L-serine + CoA  (cytosol)
   Genes: WP_022940943.1

12. O-acetyl-L-serine sulfhydrylase (SLCYSS), EC 2.5.1.47
   O-Acetyl-L-serine + Thiosulfate → Acetate + S-Sulfo-L-cysteine  (cytosol)
   Genes: WP_022940712.1